Phosphatidylglycerol biosynthesis in Pocillopora damicornis

Class: Phospholipid metabolism. Proteins placed by automatic annotation (unreviewed entries).

Sub-pathway: phosphatidylglycerol from CDP-diacylglycerol
Step 1 of 2: CDP-diacylglycerol--glycerol-3-phosphate 1-phosphatidyltransferase (EC 2.7.8.5). Genes: pdam_00012081 (A0A3M6V2A1)
  a CDP-1,2-diacyl-sn-glycerol + sn-glycerol 3-phosphate = a 1,2-diacyl-sn-glycero-3-phospho-(1'-sn-glycero-3'-phosphate) + CMP + H(+) [RHEA:12593]
